One subsystem of EMBL GEMs Flavobacterium fluvii DSM 19978, a genome-scale metabolic model of Flavobacterium fluvii DSM 19978: 16 reactions and 8 genes.
The model file names no subsystems; reactions are grouped by the subsystem or pathway that their identifiers have in BiGG, VMH, KEGG or MetaCyc, so a group may be only a fragment of its pathway.

1. Lysine oxygenase, EC 1.13.12.2
   L-Lysine + O2 -> CO2 + H+ + H2O + 5-Aminopentanamide  (cytosol)
   Genes: WP_073371819.1

2. APENTAMAH, EC 3.5.1.30
   H2O + 5-Aminopentanamide -> 5-Aminopentanoate + Ammonia  (cytosol)
   Genes: WP_073367433.1

3. 5-aminopentanoate:2-oxoglutarate aminotransferase, EC 2.6.1.48
   2-Oxoglutarate + 5-Aminopentanoate <-> L-Glutamate + 5-Oxopentanoate  (cytosol)

4. 2 aminoadipate transaminase, EC 2.6.1.39
   L-Glutamate + 2 Oxoadipate <-> 2-Oxoglutarate + L 2 Aminoadipate  (cytosol)

5. Glutarate-semialdehyde:NAD+ oxidoreductase, EC 1.2.1.20
   H2O + Nicotinamide adenine dinucleotide + 5-Oxopentanoate -> 2 H+ + Nicotinamide adenine dinucleotide - reduced + Glutarate  (cytosol)
   Genes: WP_007137066.1

6. Glutaryl-CoA synthetase, EC 6.2.1.6
   ATP + Coenzyme A + Glutarate -> ADP + Phosphate + Glutaryl-CoA  (cytosol)
   Genes: WP_073371385.1

7. Glutaryl-CoA dehydrogenase (citosol), EC 1.3.99.7
   Flavin adenine dinucleotide oxidized + H+ + Glutaryl-CoA -> Crotonoyl-CoA + CO2 + Flavin adenine dinucleotide reduced  (cytosol)
   Genes: WP_073367288.1

8. Lysine racemase, EC 5.1.1.9
   L-Lysine <-> D-Lysine  (cytosol)

9. D Lysinepyruvate aminotransferase
   Pyruvate + D-Lysine <-> D-Alanine + 6-Amino-2-oxohexanoate  (cytosol)

10. PPD2CSPp spontaneous cyclization reaction
   6-Amino-2-oxohexanoate <-> H2O + Delta1-Piperideine-2-carboxylate  (cytosol)

11. L PipecolateNADP 2 oxidoreductase, EC 1.5.1.21
   H+ + Nicotinamide adenine dinucleotide phosphate - reduced + Delta1-Piperideine-2-carboxylate -> Nicotinamide adenine dinucleotide phosphate + L-Pipecolate  (cytosol)

12. L Pipecolateoxygen 1 6 oxidoreductase, EC 1.5.3.7
   O2 + L-Pipecolate -> H+ + Hydrogen peroxide + 2,3,4,5-Tetrahydropyridine-2-carboxylate  (cytosol)

13. AAPSAS, EC 1.2.1.31, 1.4.1.18
   H+ + H2O + 2,3,4,5-Tetrahydropyridine-2-carboxylate <-> L 2 Aminoadipate 6 semialdehyde  (cytosol)

14. L-aminoadipate-semialdehyde dehydrogenase (NADH), EC 1.2.1.31
   H2O + Nicotinamide adenine dinucleotide + L 2 Aminoadipate 6 semialdehyde -> 2 H+ + Nicotinamide adenine dinucleotide - reduced + L 2 Aminoadipate  (cytosol)
   Genes: WP_073367536.1

15. 2 Oxoadipatelipoamde 2 oxidoreductase decarboxylating and acceptor succinylating, EC 1.2.4.2
   H+ + 2 Oxoadipate + Lipoamide -> CO2 + S-Glutaryldihydrolipoamide  (cytosol)
   Genes: WP_073368064.1

16. Glutaryl CoAdihydrolipoamide S succinyltransferase, EC 2.3.1.61
   Coenzyme A + S-Glutaryldihydrolipoamide -> Dihydrolipoamide + Glutaryl-CoA  (cytosol)
   Genes: WP_073368062.1

Subsystem: Lysine metabolism